Target: Exosc6
Organism: Rattus norvegicus (translated from human by orthology)
Identifier: D3ZW38

Regulation collected from pathway and interaction resources:
- Creb1 (Cyclic AMP-responsive element-binding protein 1) induces transcription of Exosc6 [TFactS; PMID 14973073]
- Binding partners, no direction known: A0A8I5ZSN8 [HPRD, SPIKE; PMID 15231747, 16713569]; A0A8I6A9D5 [HINT, HPRD, Lit-BM-17; PMID 21255825, 29906447, 15231747]; A6I4B2 [HINT, HPRD, Lit-BM-17; PMID 11719186, 12419256, 17174896, 29906447, 30047866, 33961781, 15231747, 26186194]; A6JH93 [HINT, Lit-BM-17; PMID 12419256, 17174896, 25043052, 26496610, 29906447, 30047866, 33961781, 15231747]; A6JU28 [HINT, HPRD; PMID 17174896, 26496610, 29906447, 30047866, 33961781, 11719186]; C1qbp [HPRD, SPIKE; PMID 15231747, 16713569]; Exosc4 [HINT, HPRD; PMID 11719186, 20531386, 26496610, 33961781]; Exosc5 [HINT, HPRD; PMID 11719186, 26496610, 29906447, 30047866, 33961781]; Exosc8 [HINT, HPRD, Lit-BM-17; PMID 11719186, 12419256, 17174896, 29906447, 30047866, 15231747]; Exosc9 [HINT, HPRD; PMID 11719186, 12788944, 26496610, 29906447]; Mphosph6 [HINT, HPRD; PMID 28877463, 33961781, 11719186]; Mtrex [HINT, HPRD; PMID 11719186, 15231747]; Nudt21 [HPRD, SPIKE; PMID 15231747, 16713569]